MapMan bin: Coenzyme metabolism > tetrapyrrol biosynthesis > heme biosynthesis and modification > heme oxygenase
Species: Anthoceros agrestis
Database: MapMan bin assignment (PLAZA 5.0)
Identifier: 7.12.5.2
Parent bin: Coenzyme metabolism > tetrapyrrol biosynthesis > heme biosynthesis and modification

Genes assigned to this bin (1):
- AagrBONN_evm.TU.Sc2ySwM_228.5425
